Organism: Bifidobacterium psychraerophilum. Proteins placed by automatic annotation (unreviewed entries).

Sub-pathway: D-ribose 5-phosphate from D-ribulose 5-phosphate (non-oxidative stage)
Step 1 of 1: ribose-5-phosphate isomerase (EC 5.3.1.6). Genes: rpiA (BPSY_1068, A0A087CG19)
  aldehydo-D-ribose 5-phosphate = D-ribulose 5-phosphate [RHEA:14657]

Sub-pathway: D-glyceraldehyde 3-phosphate and beta-D-fructose 6-phosphate from D-ribose 5-phosphate and D-xylulose 5-phosphate (non-oxidative stage)
Step 2 of 3: transaldolase (EC 2.2.1.2). Genes: tal (BPSY_1599, A0A087CD41)
  D-sedoheptulose 7-phosphate + D-glyceraldehyde 3-phosphate = D-erythrose 4-phosphate + beta-D-fructose 6-phosphate [RHEA:17053]

Sub-pathway: D-ribulose 5-phosphate from D-glucose 6-phosphate (oxidative stage)
Step 1 of 3: glucose-6-phosphate dehydrogenase (NADP(+)) (EC 1.1.1.49); glucose-6-phosphate dehydrogenase [NAD(P)(+)] (EC 1.1.1.363). Genes: zwf (BPSY_0194, A0A087CM16)
  D-glucose 6-phosphate + NADP(+) = 6-phospho-D-glucono-1,5-lactone + NADPH + H(+) [RHEA:15841]
Step 2 of 3: 6-phosphogluconolactonase (EC 3.1.1.31). Genes: pgl (BPSY_0196, A0A087CM18)
  6-phospho-D-glucono-1,5-lactone + H2O = 6-phospho-D-gluconate + H(+) [RHEA:12556]
Step 3 of 3: phosphogluconate dehydrogenase (NADP(+)-dependent, decarboxylating) (EC 1.1.1.44). Genes: BPSY_0197 (A0A087CM19)
  6-phospho-D-gluconate + NADP(+) = D-ribulose 5-phosphate + CO2 + NADPH [RHEA:10116]

Pathway: pentose phosphate pathway (carbohydrate degradation) in Bifidobacterium psychraerophilum.
